Organism: Deinococcus hopiensis KR-140. Proteins placed by automatic annotation (unreviewed entries).

Sub-pathway: IMP from hypoxanthine
Step 1 of 1: hypoxanthine phosphoribosyltransferase (EC 2.4.2.8). Genes: SAMN00790413_02414 (A0A1W1VN72)
  IMP + diphosphate = hypoxanthine + 5-phospho-alpha-D-ribose 1-diphosphate [RHEA:17973]
  GMP + diphosphate = guanine + 5-phospho-alpha-D-ribose 1-diphosphate [RHEA:25424]

Pathway: IMP biosynthesis via salvage pathway (purine metabolism) in Deinococcus hopiensis KR-140.
